N(7)-methylguanine-tRNA biosynthesis in Pseudoduganella rivuli

Class: tRNA modification. Proteins placed by automatic annotation (unreviewed entries).

Member: tRNA (guanine(46)-N(7))-methyltransferase (EC 2.1.1.33). Genes: trmB (GJ700_17660, A0A7X2IPG3)
  guanosine(46) in tRNA + S-adenosyl-L-methionine = N(7)-methylguanosine(46) in tRNA + S-adenosyl-L-homocysteine [RHEA:42708]
